PlantSEED subsystem: TCA cycle

Organism: Ricinus communis. PlantSEED functional roles with their genes and reactions; genes were assigned by protein similarity to curated Arabidopsis enzymes.

NAD-dependent malic enzyme (EC 1.1.1.38)
  genes: 29709.m001210, 30174.m008988
  NAD + L-Malate <=> NADH + CO2 + Pyruvate
Dihydrolipoamide acetyltransferase component of pyruvate dehydrogenase complex (EC 2.3.1.12)
  genes: 30061.m000282, 29706.m001326, 28883.m000717, 29728.m000838
  NAD + CoA + Pyruvate <=> NADH + CO2 + Acetyl-CoA
Dihydrolipoamide dehydrogenase of pyruvate dehydrogenase complex (EC 1.8.1.4)
  genes: 29889.m003272
  NAD + CoA + Pyruvate <=> NADH + CO2 + Acetyl-CoA
Pyruvate dehydrogenase E1 component alpha subunit (EC 1.2.4.1)
  genes: 29736.m002097, 30076.m004445
  NAD + CoA + Pyruvate <=> NADH + CO2 + Acetyl-CoA
Pyruvate dehydrogenase E1 component beta subunit (EC 1.2.4.1)
  genes: 30128.m009036, 29693.m001991
  NAD + CoA + Pyruvate <=> NADH + CO2 + Acetyl-CoA
Citrate synthase (si) (EC 2.3.3.1)
  genes: 29176.m000137, 30226.m002026
  CoA + H+ + Citrate <=> H2O + Acetyl-CoA + Oxaloacetate
Malate dehydrogenase (EC 1.1.1.37)
  genes: 29900.m001590, 30099.m001624, 28830.m000233, 30138.m004069, 30150.m000471, 29200.m000164, 29200.m000165, 30174.m008801
  NAD + L-Malate <=> NADH + Oxaloacetate + H+
Succinyl-CoA ligase [ADP-forming] alpha chain (EC 6.2.1.5)
  genes: 30189.m001675, 30189.m001676
  ATP + CoA + Succinate <=> ADP + Phosphate + Succinyl-CoA
Succinyl-CoA ligase [ADP-forming] beta chain (EC 6.2.1.5)
  genes: 28492.m000465
  ATP + CoA + Succinate <=> ADP + Phosphate + Succinyl-CoA
2-oxoglutarate dehydrogenase E1 component (EC 1.2.4.2)
  genes: 29585.m000607, 29585.m000604
  NAD + CoA + 2-Oxoglutarate <=> NADH + CO2 + Succinyl-CoA
Dihydrolipoamide dehydrogenase of 2-oxoglutarate dehydrogenase (EC 1.8.1.4)
  genes: 29889.m003358
  NAD + CoA + 2-Oxoglutarate <=> NADH + CO2 + Succinyl-CoA
Dihydrolipoamide succinyltransferase component (E2) of 2-oxoglutarate dehydrogenase complex (EC 2.3.1.61)
  genes: 30064.m000498
  NAD + CoA + 2-Oxoglutarate <=> NADH + CO2 + Succinyl-CoA
Malate synthase (EC 2.3.3.9)
  genes: 30147.m013773
  CoA + H+ + L-Malate <=> H2O + Acetyl-CoA + Glyoxalate
Isocitrate lyase (EC 4.1.3.1), group II (plants and fungi)
  genes: 30086.m000213
  D-threo-Isocitric acid <=> Succinate + Glyoxalate
Fumarate hydratase class II (EC 4.2.1.2)
  genes: 29986.m001664
  L-Malate <=> H2O + Fumarate
Aconitate hydratase (EC 4.2.1.3)
  genes: 29784.m000362, 27777.m000279, 29629.m001361, 29600.m000550
  D-threo-Isocitric acid <=> H2O + cis-Aconitate
  Citrate <=> H2O + cis-Aconitate
Succinate dehydrogenase (ubiquinone) flavoprotein subunit SDH1/SDHA (EC 1.3.5.1)
  genes: 29651.m000291
  Succinate + Ubiquinone-8 => Fumarate + Ubiquinol-8
Succinate dehydrogenase (ubiquinone) iron-sulfur subunit SDH2/SDHB (EC 1.3.5.1)
  genes: 29633.m000905, 28745.m000035
  Succinate + Ubiquinone-8 => Fumarate + Ubiquinol-8
Succinate dehydrogenase (ubiquinone) plant-specific subunit SDH5
  genes: 30170.m013906
  Succinate + Ubiquinone-8 => Fumarate + Ubiquinol-8
Succinate dehydrogenase (ubiquinone) plant-specific subunit SDH6
  genes: 29854.m001120
  Succinate + Ubiquinone-8 => Fumarate + Ubiquinol-8
Succinate dehydrogenase (ubiquinone) plant-specific subunit SDH7
  genes: 30147.m014001
  Succinate + Ubiquinone-8 => Fumarate + Ubiquinol-8
Pyruvate decarboxylase (EC 4.1.1.1)
  genes: 29601.m000442, 30138.m003964, 30138.m003963, 29900.m001589
  Pyruvate + H+ => CO2 + Acetaldehyde
Acetolactate synthase large subunit (EC 2.2.1.6)
  genes: 30147.m014497
  2 Pyruvate + H+ => CO2 + (S)-2-Acetolactate
  Pyruvate + H+ + 2-Oxobutyrate => CO2 + 2-Aceto-2-hydroxybutanoate
Acetolactate synthase small subunit (EC 2.2.1.6)
  genes: 29678.m000505, 29929.m004506
  2 Pyruvate + H+ => CO2 + (S)-2-Acetolactate
  Pyruvate + H+ + 2-Oxobutyrate => CO2 + 2-Aceto-2-hydroxybutanoate

Class: Central Carbon

MetaCyc pathways covered: glyoxylate cycle; TCA cycle II (plants and fungi)